L-lysine biosynthesis via DAP pathway in Holospora curviuscula

Class: Amino-acid biosynthesis. Proteins placed by automatic annotation (unreviewed entries).

Sub-pathway: (S)-tetrahydrodipicolinate from L-aspartate
Step 1 of 4: aspartate kinase (EC 2.7.2.4). Genes: HCUR_00385 (A0A2S5RA36)
  L-aspartate + ATP = 4-phospho-L-aspartate + ADP [RHEA:23776]
Step 3 of 4: 4-hydroxy-tetrahydrodipicolinate synthase (EC 4.3.3.7). Genes: HCUR_00699 (A0A2S5R9B5)
  L-aspartate 4-semialdehyde + pyruvate = (2S,4S)-4-hydroxy-2,3,4,5-tetrahydrodipicolinate + H2O + H(+) [RHEA:34171]

Sub-pathway: LL-2,6-diaminopimelate from (S)-tetrahydrodipicolinate (succinylase route)
Step 3 of 3: succinyl-diaminopimelate desuccinylase (EC 3.5.1.18). Genes: HCUR_00067 (A0A2S5RIC0)
  N-succinyl-(2S,6S)-2,6-diaminopimelate + H2O = (2S,6S)-2,6-diaminopimelate + succinate [RHEA:22608]

Sub-pathway: DL-2,6-diaminopimelate from LL-2,6-diaminopimelate
Step 1 of 1: diaminopimelate epimerase (EC 5.1.1.7). Genes: HCUR_00956 (A0A2S5R8C7)
  (2S,6S)-2,6-diaminopimelate = meso-2,6-diaminopimelate [RHEA:15393]
